Organism: Acer truncatum
Source: MapMan bin assignment (PLAZA 5.0)

Genes assigned to this bin (1):
- Atru.chr3.1031

MapMan bin: Cell wall organisation > hemicellulose > heteromannan > biosynthesis > galactoglucomannan galactosyltransferase (MUCI10)
Identifier: 21.2.3.1.3
Parent bin: Cell wall organisation > hemicellulose > heteromannan > biosynthesis
